One subsystem of EMBL GEMs Holophaga foetida DSM 6591, a genome-scale metabolic model of Holophaga foetida DSM 6591: 9 reactions and 10 genes.
The model file names no subsystems; reactions are grouped by the subsystem or pathway that their identifiers have in BiGG, VMH, KEGG or MetaCyc, so a group may be only a fragment of its pathway.

- Chorismate + H+ + IMP + Phosphoenolpyruvate -> CO2 + 2 Phosphate + Pyruvate + Futalosine in the cytosol. Futalosine synthase, encoded by WP_005036738.1.
- H2O + Futalosine -> Hypoxanthine + De-hypoxanthine futalosine in the cytosol. Futalosine hydrolase (EC 3.2.2.26), no gene assigned.
- 2 S-Adenosyl-L-methionine + 2 Flavodoxin reduced + De-hypoxanthine futalosine -> 2 5'-Deoxyadenosine + 2 Flavodoxin semi oxidized + 2 L-Methionine + Cyclic de-hypoxanthine futalosine in the cytosol. Dehypoxanthinylfutalosine cyclase, encoded by WP_005034933.1 or WP_043485949.1.
- Cyclic de-hypoxanthine futalosine -> 1,4-Dihydroxy-2-naphthoate + D-Glyceraldehyde in the cytosol. 1,4-dihydroxy-6-naphthoate synthase, encoded by WP_005036478.1.
- FADH2 + H+ + 5,10-Methylenetetrahydrofolate -> 5-Methyltetrahydrofolate + FAD in the cytosol. 5,10-methylenetetrahydrofolate reductase (FADH2) (EC 1.7.99.5), encoded by WP_005031929.1 or WP_084053735.1.
- D-4'-Phosphopantothenate + CTP + L-Cysteine -> N-((R)-4-Phosphopantothenoyl)-L-cysteine + CDP + H+ + Phosphate in the cytosol. Phosphopantothenate-cysteine ligase (EC 6.3.2.5), encoded by WP_005032132.1.
- 2 S-Adenosyl-L-methionine + Coproporphyrinogen III + 2 NADPH + 2 Ferredoxin (oxidized form 4:2) -> 2 CO2 + 2 5'-Deoxyadenosine + 2 H+ + 2 L-Methionine + 2 NADP+ + Protoporphyrinogen IX + 2 Ferredoxin (reduced form 4:2) in the cytosol. Oxygen Independent coproporphyrinogen-III oxidase, encoded by WP_005036053.1.
- 2-C-methyl-D-erythritol 2,4-cyclodiphosphate + H+ + Ferredoxin (reduced form 4:2) -> 1-hydroxy-2-methyl-2-(E)-butenyl 4-diphosphate + H2O + Ferredoxin (oxidized form 4:2) in the cytosol. 2C-methyl-D-erythritol 2,4 cyclodiphosphate dehydratase, encoded by WP_005036646.1.
- 3 FAD + Protoporphyrinogen IX -> 3 FADH2 + Protoporphyrin in the cytosol. Protoporphyrinogen oxidase (anaerobic, FAD), encoded by WP_005034406.1.

Subsystem: Vitamins and Cofactor Biosynthesis